IMP biosynthesis via salvage pathway in Thermobaculum terrenum ATCC BAA-798

Class: Purine metabolism. Proteins placed by automatic annotation (unreviewed entries).

Sub-pathway: IMP from hypoxanthine
Step 1 of 1: hypoxanthine phosphoribosyltransferase (EC 2.4.2.8). Genes: Tter_0033 (D1CDF0)
  GMP + diphosphate = guanine + 5-phospho-alpha-D-ribose 1-diphosphate [RHEA:25424]
  IMP + diphosphate = hypoxanthine + 5-phospho-alpha-D-ribose 1-diphosphate [RHEA:17973]
